MapMan bin: Coenzyme metabolism > iron-sulfur cluster assembly machinery > mitochondrial ISC system > transfer phase > chaperone (HSCA)
Species: Panicum hallii
Database: MapMan bin assignment (PLAZA 5.0)
Identifier: 7.11.2.2.5
Parent bin: Coenzyme metabolism > iron-sulfur cluster assembly machinery > mitochondrial ISC system > transfer phase

Genes assigned to this bin (3):
- Pahal.2G278300
- Pahal.2G314900
- Pahal.9G187900
